Murein Recycling in Amycolatopsis benzoatilytica AK 16 65
Subsystem of EMBL GEMs Amycolatopsis benzoatilytica AK 16 65, a genome-scale metabolic model of Amycolatopsis benzoatilytica AK 16 65. It holds 17 reactions and 21 genes.
The model file names no subsystems; reactions are grouped by the subsystem or pathway that their identifiers have in BiGG, VMH, KEGG or MetaCyc, so a group may be only a fragment of its pathway.

1. D-alanine-D-alanine dipeptidase (ALAALAD), EC 3.4.13.22
   D-Alanyl-D-alanine + H2O → 2 D-Alanine  (cytosol)
   Genes: WP_020662129.1 or WP_034287302.1

2. Murein D,D-endopeptidase (murein4px4p) (periplasm) (MDDEP1pp)
   H2O + Two disacharide linked murein units, tetrapeptide corsslinked tetrapeptide (A2pm->D-ala) (middle of chain) → Two linked disacharide tetrapeptide murein units (uncrosslinked, middle of chain)  (periplasm)
   Genes: WP_027928380.1

3. Murein lytic transglycosylase (murein4p4p) (periplasm) (MLTGY1pp)
   Two linked disacharide tetrapeptide murein units (uncrosslinked, middle of chain) → 2 N-Acetyl-D-glucosamine(anhydrous)N-Acetylmuramyl-tetrapeptide  (periplasm)

4. N-Acetyl-D-glucosamine(anhydrous)N-Acetylmuramyl-tetrapeptide amidase (periplasm) (AGM4PApp)
   N-Acetyl-D-glucosamine(anhydrous)N-Acetylmuramyl-tetrapeptide + H2O → L-alanine-D-glutamate-meso-2,6-diaminoheptanedioate-D-alanine + N-Acetyl-D-glucosamine(anhydrous)N-Acetylmuramic acid  (periplasm)

5. Tetrapeptide (LalaDgluMdapDala) transport via ABC system (periplasm) (4PEPTabcpp)
   ATP [cytosol] + H2O [cytosol] + L-alanine-D-glutamate-meso-2,6-diaminoheptanedioate-D-alanine [periplasm] → L-alanine-D-glutamate-meso-2,6-diaminoheptanedioate-D-alanine [cytosol] + ADP [cytosol] + H+ [cytosol] + Phosphate [cytosol]
   Genes: (WP_020660002.1 and WP_020660005.1 and WP_020664782.1 and WP_020664785.1 and WP_027928515.1) or (WP_020660002.1 and WP_020664782.1 and WP_020664785.1 and WP_027928514.1 and WP_027928515.1) or (WP_020660002.1 and WP_020664782.1 and WP_020664785.1 and WP_027928514.1 and WP_034287657.1)

6. UDP-N-acetylmuramate:L-alanyl-gamma-D-glutamyl-meso-diaminopimelate-D-alanine ligase (UM4PL)
   L-alanine-D-glutamate-meso-2,6-diaminoheptanedioate-D-alanine + ATP + UDP-N-acetylmuramate → ADP + H+ + Phosphate + UDP-N-acetylmuramoyl-L-alanyl-D-gamma-glutamyl-meso-2,6-diaminopimelate-D-alanine  (cytosol)

7. UDP-N-acetylmuramoyl-L-alanyl-D-gamma-glutamyl-meso-2,6-diaminopimelate-D-alanine L,D-carboxypeptidase (UM4PCP)
   H2O + UDP-N-acetylmuramoyl-L-alanyl-D-gamma-glutamyl-meso-2,6-diaminopimelate-D-alanine → D-Alanine + UDP-N-acetylmuramoyl-L-alanyl-D-gamma-glutamyl-meso-2,6-diaminopimelate  (cytosol)
   Genes: WP_020659452.1

8. GlcNAc-anhMurNAc transport in via proton symport (periplasm) (AGMt2pp)
   N-Acetyl-D-glucosamine(anhydrous)N-Acetylmuramic acid [periplasm] + H+ [periplasm] → N-Acetyl-D-glucosamine(anhydrous)N-Acetylmuramic acid [cytosol] + H+ [cytosol]

9. N-Acetyl-D-glucosamine(anhydrous)N-Acetylmuramyl beta -1,4-N-acetylglucosaminidase (AGMH)
   N-Acetyl-D-glucosamine(anhydrous)N-Acetylmuramic acid + H2O → N-Acetyl-D-glucosamine + 1,6-anhydrous-N-Acetylmuramate  (cytosol)
   Genes: WP_020659828.1 or WP_027927274.1 or WP_084470485.1

10. N-acetylglucosamine kinase (ACGAMK), EC 2.7.1.59
   N-Acetyl-D-glucosamine + ATP → N-Acetyl-D-glucosamine 6-phosphate + ADP + H+  (cytosol)

11. 1,6-anhydrous-N-Acetylmuramate kinase (ANHMK)
   1,6-anhydrous-N-Acetylmuramate + ATP + H2O → N-acetylmuramate 6-phosphate + ADP + H+  (cytosol)
   Genes: WP_020661704.1

12. Murein D,D-endopeptidase (murein5px4p) (periplasm) (MDDEP3pp)
   H2O + Two disacharide linked murein units, pentapeptide crosslinked tetrapeptide (A2pm->D-ala) (middle of chain) → Two linked disacharide pentapeptide and tetrapeptide murein units (uncrosslinked, middle of chain)  (periplasm)
   Genes: WP_027928380.1

13. Murein L,D-endopeptidase (murein5px3p) (periplasm) (MLDEP2pp)
   H2O + Two disacharide linked murein units, pentapeptide corsslinked tripeptide (A2pm->A2pm) (middle of chain) → Two linked disacharide pentapeptide and tripeptide murein units (uncrosslinked, middle of chain)  (periplasm)
   Genes: WP_020662383.1 or WP_020662384.1 or WP_020663461.1 or WP_027928084.1 or WP_027928387.1

14. Murein lytic transglycosylase (murein4p3p) (periplasm) (MLTGY2pp)
   Two linked disacharide tetrapeptide and tripeptide murein units (uncrosslinked, middle of chain) → N-Acetyl-D-glucosamine(anhydrous)N-Acetylmuramyl-tripeptide + N-Acetyl-D-glucosamine(anhydrous)N-Acetylmuramyl-tetrapeptide  (periplasm)

15. N-Acetyl-D-glucosamine(anhydrous)N-Acetylmuramyl-tripeptide amidase (periplasm) (AGM3PApp)
   N-Acetyl-D-glucosamine(anhydrous)N-Acetylmuramyl-tripeptide + H2O → L-alanine-D-glutamate-meso-2,6-diaminoheptanedioate + N-Acetyl-D-glucosamine(anhydrous)N-Acetylmuramic acid  (periplasm)

16. Tripeptide (LalaDgluMdap) transport via ABC system (periplasm) (3PEPTabcpp)
   ATP [cytosol] + H2O [cytosol] + L-alanine-D-glutamate-meso-2,6-diaminoheptanedioate [periplasm] → L-alanine-D-glutamate-meso-2,6-diaminoheptanedioate [cytosol] + ADP [cytosol] + H+ [cytosol] + Phosphate [cytosol]
   Genes: (WP_020660002.1 and WP_020660005.1 and WP_020664782.1 and WP_020664785.1 and WP_027928483.1) or (WP_020660002.1 and WP_020664782.1 and WP_020664785.1 and WP_027928483.1 and WP_027928514.1)

17. UDP-N-acetylmuramate:L-alanyl-gamma-D-glutamyl-meso-diaminopimelate ligase (UM3PL)
   L-alanine-D-glutamate-meso-2,6-diaminoheptanedioate + ATP + UDP-N-acetylmuramate → ADP + H+ + Phosphate + UDP-N-acetylmuramoyl-L-alanyl-D-gamma-glutamyl-meso-2,6-diaminopimelate  (cytosol)

Genes: WP_020660002.1, WP_020660005.1, WP_020664782.1, WP_020664785.1, WP_027928483.1, WP_027928514.1, WP_027928515.1, WP_034287657.1, WP_020659828.1, WP_027927274.1, WP_084470485.1, WP_020662129.1, WP_034287302.1, WP_020661704.1, WP_027928380.1, WP_020662383.1, WP_020662384.1, WP_020663461.1, WP_027928084.1, WP_027928387.1, WP_020659452.1